Ascorbate and aldarate metabolism - Uncultured Sphingopyxis sp. UC10
KEGG pathway sphu00053
Organism: Uncultured Sphingopyxis sp. UC10 (Prokaryotes > Bacteria > Alphaproteobacteria > Sphingopyxis)
Genes are placed on KEGG's reference pathway by orthology. The organism may not use every step.
Class: Metabolism > Carbohydrate metabolism

## UDP-GlcA/GalA biosynthesis, UDP-Glc => UDP-GlcA => UDP-GalA (module M00999, complete in this genome)
(1) UDP-glucose => UDP-glucuronate. UDP-glucose + H2O + 2 NAD+ <=> UDP-glucuronate + 2 NADH + 2 H+ (R00286, EC 1.1.1.22). Catalysed by UDPglucose 6-dehydrogenase: rkpK (SPPYR_3000), ugd (SPPYR_1665).
(2) UDP-glucuronate <=> UDP-D-galacturonate (R01385, EC 5.1.3.6). Catalysed by UDP-glucuronate 4-epimerase: capI (SPPYR_1673), lspL (SPPYR_3001), lspL (SPPYR_1659).

## Further reactions
* L-Gulonate <=> L-Gulono-1,4-lactone. L-Gulono-1,4-lactone + H2O <=> L-Gulonate (R02933, EC 3.1.1.17). Catalysed by gluconolactonase: SPPYR_3328, SPPYR_1240, SPPYR_2425.
* D-Glucuronolactone <=> D-Glucarate. D-Glucuronolactone + NAD+ + 2 H2O <=> D-Glucarate + NADH + H+ (R02957, EC 1.2.1.3). Catalysed by aldehyde dehydrogenase (NAD+): SPPYR_0179, alh (SPPYR_1284).
* 2,5-Dioxopentanoate <=> 2-Oxoglutarate. 2,5-Dioxopentanoate + NADP+ + H2O <=> 2-Oxoglutarate + NADPH + H+ (R00264, EC 1.2.1.26, 1.2.1.3). Catalysed by aldehyde dehydrogenase (NAD+): SPPYR_0179, alh; 2,5-dioxopentanoate dehydrogenase: aldH (SPPYR_0552).

## Modules complete in this genome
* UDP-GlcA/GalA biosynthesis, UDP-Glc => UDP-GlcA => UDP-GalA (M00999)
